Tetrahydrofolate biosynthesis in Microcystis aeruginosa NIES-843

Class: Cofactor biosynthesis. Proteins placed by automatic annotation (unreviewed entries).

Sub-pathway: 2-amino-4-hydroxy-6-hydroxymethyl-7,8-dihydropteridine diphosphate from 7,8-dihydroneopterin triphosphate
Step 3 of 4: dihydroneopterin aldolase (EC 4.1.2.25). Genes: MAE_02910 (B0JMU9)
  7,8-dihydroneopterin = 6-hydroxymethyl-7,8-dihydropterin + glycolaldehyde [RHEA:10540]
Step 4 of 4: 2-amino-4-hydroxy-6-hydroxymethyldihydropteridine diphosphokinase (EC 2.7.6.3). Genes: folK (MAE_05430, B0JP54)
  6-hydroxymethyl-7,8-dihydropterin + ATP = (7,8-dihydropterin-6-yl)methyl diphosphate + AMP + H(+) [RHEA:11412]

Sub-pathway: 7,8-dihydrofolate from 2-amino-4-hydroxy-6-hydroxymethyl-7,8-dihydropteridine diphosphate and 4-aminobenzoate
Step 1 of 2: dihydropteroate synthase (EC 2.5.1.15). Genes: folP (MAE_06780, B0JPI9)
  (7,8-dihydropterin-6-yl)methyl diphosphate + 4-aminobenzoate = 7,8-dihydropteroate + diphosphate [RHEA:19949]
